A KEGG organism pathway
Organism: Lethenteron reissneri (Far Eastern brook lamprey) (Eukaryotes > Animals > other Vertebrates > Jawless fishes)
Derived from the reference map by orthology, which does not show that the pathway is active here.

Reaction sequence 1
1. Palmitoyl-CoA => 3-Dehydrosphinganine. Palmitoyl-CoA + L-Serine <=> 3-Dehydrosphinganine + CoA + CO2 (R01281, EC 2.3.1.50). Catalysed by serine palmitoyltransferase: 133341330, 133343276.
2. 3-Dehydrosphinganine => Sphinganine. Sphinganine + NADP+ <=> 3-Dehydrosphinganine + NADPH + H+ (R02978, EC 1.1.1.102). Catalysed by 3-dehydrosphinganine reductase: KDSR (133350864).
3. Sphinganine => Dihydroceramide. Acyl-CoA + Sphinganine <=> CoA + Dihydroceramide (R06517, EC 2.3.1.291, 2.3.1.297, 2.3.1.299). Catalysed by sphingoid base N-stearoyltransferase: 133346477, 133354099, 133354105; sphingoid base N-palmitoyltransferase: 133344763, 133346045; very-long-chain ceramide synthase: CERS2 (133343670).
4. Dihydroceramide => N-Acylsphingosine. Dihydroceramide + 2 Ferrocytochrome b5 + Oxygen + 2 H+ <=> N-Acylsphingosine + 2 Ferricytochrome b5 + 2 H2O (R06519, EC 1.14.19.17). Catalysed by sphingolipid 4-desaturase/C4-monooxygenase: DEGS2 (133352615), 133360507.
5. N-Acylsphingosine => Sphingosine. N-Acylsphingosine + H2O <=> Fatty acid + Sphingosine (R01494, EC 3.5.1.23). Catalysed by alkaline ceramidase: ACER2 (133343735), ACER1 (133346458); acid ceramidase: ASAH1 (133359425).

Reaction sequence 2
1. N-Acylsphingosine => Glucosylceramide. UDP-glucose + N-Acylsphingosine <=> UDP + Glucosylceramide (R01497, EC 2.4.1.80). Catalysed by ceramide glucosyltransferase: UGCG (133345219), 133359061, 133359152.
2. Glucosylceramide => Lactosylceramide. Glucosylceramide + UDP-alpha-D-galactose <=> Lactosylceramide + UDP (R03354, EC 2.4.1.274). Catalysed by beta-1,4-galactosyltransferase 6: 133340433, 133355818.

Reaction sequence 3
1. N-Acylsphingosine => Galactosylceramide. UDP-alpha-D-galactose + N-Acylsphingosine <=> UDP + Galactosylceramide (R01500, EC 2.4.1.47). Catalysed by ceramide galactosyltransferase: UGT8 (133354332).
2. Galactosylceramide => Sulfatide. 3'-Phosphoadenylyl sulfate + Galactosylceramide <=> Adenosine 3',5'-bisphosphate + Sulfatide (R04017, EC 2.8.2.11). Catalysed by galactosylceramide sulfotransferase: 133344935, 133345133, 133345134, 133348380, 133358781.
3. New starting compound: 1-Alkyl-2-acylglycerol => Galactosyl-1-alkyl-2-acylglycerol. 1-Alkyl-2-acylglycerol + UDP-alpha-D-galactose <=> Galactosyl-1-alkyl-2-acylglycerol + UDP (R10804, EC 2.4.1.47). Catalysed by ceramide galactosyltransferase: UGT8.
4. Galactosyl-1-alkyl-2-acylglycerol => Seminolipid. 3'-Phosphoadenylyl sulfate + Galactosyl-1-alkyl-2-acylglycerol <=> Adenosine 3',5'-bisphosphate + Seminolipid (R10805, EC 2.8.2.11). Catalysed by galactosylceramide sulfotransferase: 133344935, 133345133, 133345134, 133348380, 133358781.

Further reactions
  Sphingosine => Sphingosine 1-phosphate. Sphingosine + ATP <=> Sphingosine 1-phosphate + ADP (R01926, EC 2.7.1.91). Catalysed by sphingosine kinase: 133358644.
  Dihydroceramide => Sphinganine. Dihydroceramide + H2O <=> Fatty acid + Sphinganine (R06518, EC 3.5.1.23). Catalysed by dihydroceramidase: 133362908; acid ceramidase: ASAH1.
  Sphinganine => Sphinganine 1-phosphate. ATP + Sphinganine <=> ADP + Sphinganine 1-phosphate (R02976, EC 2.7.1.91). Catalysed by sphingosine kinase: 133358644.
  Sphinganine 1-phosphate => Sphinganine. Sphinganine 1-phosphate + H2O <=> Sphinganine + Orthophosphate (R06520, EC 3.1.3.4). Catalysed by phospholipid phosphatase: 133346527, 133351864, 133352074, 133359062; sphingosine-1-phosphate phosphatase 1: SGPP1 (133360764); sphingosine-1-phosphate phosphotase 2: SGPP2 (133351227).
  Phytoceramide => Phytosphingosine. Phytoceramide + H2O <=> Fatty acid + Phytosphingosine (R06528, EC 3.5.1.23). Catalysed by acid ceramidase: ASAH1.
  N-Acylsphingosine => Ceramide 1-phosphate. ATP + N-Acylsphingosine <=> ADP + Ceramide 1-phosphate (R01495, EC 2.7.1.138). Catalysed by ceramide kinase: CERK (133356532).
  Ceramide 1-phosphate => N-Acylsphingosine. Ceramide 1-phosphate + H2O <=> N-Acylsphingosine + Orthophosphate (R06522, EC 3.1.3.4). Catalysed by phospholipid phosphatase: 133346527, 133351864, 133352074, 133359062; sphingosine-1-phosphate phosphatase 1: SGPP1; sphingosine-1-phosphate phosphotase 2: SGPP2.
  Galactosylceramide => N-Acylsphingosine. Galactosylceramide + H2O <=> D-Galactose + N-Acylsphingosine (R03617, EC 3.2.1.46). Catalysed by galactosylceramidase: GALC (133343528).
  Sphingomyelin => N-Acylsphingosine. Sphingomyelin + H2O <=> N-Acylsphingosine + Choline phosphate (R02541, EC 3.1.4.12). Catalysed by sphingomyelin phosphodiesterase: SMPD1 (133349928); sphingomyelin phosphodiesterase 2: SMPD2 (133350433); sphingomyelin phosphodiesterase 3: SMPD3 (133340483), 133354847; ectonucleotide pyrophosphatase/phosphodiesterase family member 7: 133347865, 133347866, 133347867, 133347868.
  N-Acylsphingosine <=> Sphingomyelin. N-Acylsphingosine + Phosphatidylcholine <=> Sphingomyelin + 1,2-Diacyl-sn-glycerol (R08969, EC 2.7.8.27). Catalysed by sphingomyelin synthase / ceramide phosphoethanolamine synthase / phosphatidylethanolamine phospholipase C: 133362384.
  N-Acylsphingosine => Ceramide phosphoethanolamine. Phosphatidylethanolamine + N-Acylsphingosine <=> Ceramide phosphoethanolamine + 1,2-Diacyl-sn-glycerol (R13541, EC 2.7.8.48). Catalysed by sphingomyelin synthase / ceramide phosphoethanolamine synthase / phosphatidylethanolamine phospholipase C: 133362384; ceramide phosphoethanolamine synthase / phosphatidylethanolamine phospholipase C: SAMD8 (133354176).
  Digalactosylceramide => Galactosylceramide. Digalactosylceramide + H2O <=> Galactosylceramide + D-Galactose (R04019, EC 3.2.1.22). Catalysed by alpha-galactosidase: 133349994.
  Sulfatide => Galactosylceramide. Sulfatide + H2O <=> Galactosylceramide + Sulfate (R04856, EC 3.1.6.8). Catalysed by arylsulfatase A: ARSA (133350239).
  Digalactosylceramide => Digalactosylceramide sulfate. 3'-Phosphoadenylyl sulfate + Digalactosylceramide <=> Adenosine 3',5'-bisphosphate + Digalactosylceramide sulfate (R05105, EC 2.8.2.11). Catalysed by galactosylceramide sulfotransferase: 133344935, 133345133, 133345134, 133348380, 133358781.
  Sphingosine => N-Acylsphingosine. Acyl-CoA + Sphingosine <=> CoA + N-Acylsphingosine (R01496, EC 2.3.1.291, 2.3.1.297, 2.3.1.299). Catalysed by sphingoid base N-stearoyltransferase: 133346477, 133354099, 133354105; sphingoid base N-palmitoyltransferase: 133344763, 133346045; very-long-chain ceramide synthase: CERS2.
  Sphingosine => Psychosine. UDP-alpha-D-galactose + Sphingosine <=> UDP + Psychosine (R01928, EC 2.4.1.47). Catalysed by ceramide galactosyltransferase: UGT8.
  Psychosine => Sphingosine. Psychosine + H2O <=> D-Galactose + Sphingosine (R13179, EC 3.2.1.46). Catalysed by galactosylceramidase: GALC.
  Glucosylceramide => N-Acylsphingosine. Glucosylceramide + H2O <=> D-Glucose + N-Acylsphingosine (R01498, EC 3.2.1.45). Catalysed by glucosylceramidase: GBA1 (133343706); non-lysosomal glucosylceramidase: GBA2 (133343798).
  Lactosylceramide => Glucosylceramide. Lactosylceramide + H2O <=> Glucosylceramide + D-Galactose (R03355, EC 3.2.1.23). Catalysed by beta-galactosidase: 133357160.
  Lactosylceramide => Lactosylceramide sulfate. 3'-Phosphoadenylyl sulfate + Lactosylceramide <=> Adenosine 3',5'-bisphosphate + Lactosylceramide sulfate (R12960, EC 2.8.2.11). Catalysed by galactosylceramide sulfotransferase: 133344935, 133345133, 133345134, 133348380, 133358781.
  Lactosylceramide sulfate => Lactosylceramide. Lactosylceramide sulfate + H2O <=> Lactosylceramide + Sulfate (R12961, EC 3.1.6.8). Catalysed by arylsulfatase A: ARSA.
  Lactosylceramide sulfate => Gangliotriaosylceramide-II3 sulfate. UDP-N-acetyl-D-galactosamine + Lactosylceramide sulfate <=> UDP + Gangliotriaosylceramide-II3 sulfate (R12962, EC 2.4.1.92). Catalysed by (N-Acetylneuraminyl)-galactosylglucosylceramide N-acetylgalactosaminyltransferase: 133344966, 133344967, 133345076.
  Gangliotriaosylceramide-II3 sulfate => Lactosylceramide sulfate. Gangliotriaosylceramide-II3 sulfate + H2O <=> Lactosylceramide sulfate + N-Acetyl-D-galactosamine (R12963, EC 3.2.1.52). Catalysed by hexosaminidase: 133346647.
  Sphingosine 1-phosphate => Sphingosine. Sphingosine 1-phosphate + H2O <=> Sphingosine + Orthophosphate (R06521, EC 3.1.3.4). Catalysed by phospholipid phosphatase: 133346527, 133351864, 133352074, 133359062; sphingosine-1-phosphate phosphatase 1: SGPP1; sphingosine-1-phosphate phosphotase 2: SGPP2.
  GM4 => Galactosylceramide. Galactosylceramide + N-Acetylneuraminate <=> GM4 + H2O (R04018, EC 3.2.1.18). Catalysed by sialidase-1: 133341766, 133341995; sialidase-2/3/4: 133353915.
  Globoside => alpha-D-Galactosyl-(1->4)-beta-D-galactosyl-(1->4)-beta-D-glucosyl-(1<->1)-ceramide. alpha-D-Galactosyl-(1->4)-beta-D-galactosyl-(1->4)-beta-D-glucosyl-(1<->1)-ceramide + N-Acetyl-D-galactosamine <=> Globoside + H2O (R04184, EC 3.2.1.52). Catalysed by hexosaminidase: 133346647.
  alpha-D-Galactosyl-(1->4)-beta-D-galactosyl-(1->4)-beta-D-glucosyl-(1<->1)-ceramide => Lactosylceramide. alpha-D-Galactosyl-(1->4)-beta-D-galactosyl-(1->4)-beta-D-glucosyl-(1<->1)-ceramide + H2O <=> D-Galactose + Lactosylceramide (R03618, EC 3.2.1.22). Catalysed by alpha-galactosidase: 133349994.
  D-Galactosyl-N-acetyl-D-galactosaminyl-(N-acetylneuraminyl)-D-galactosyl-D-glucosylceramide => N-Acetyl-D-galactosaminyl-(N-acetylneuraminyl)-D-galactosyl-D-glucosylceramide. D-Galactosyl-N-acetyl-D-galactosaminyl-(N-acetylneuraminyl)-D-galactosyl-D-glucosylceramide + H2O <=> N-Acetyl-D-galactosaminyl-(N-acetylneuraminyl)-D-galactosyl-D-glucosylceramide + D-Galactose (R04633, EC 3.2.1.23). Catalysed by beta-galactosidase: 133357160.
  N-Acetyl-D-galactosaminyl-(N-acetylneuraminyl)-D-galactosyl-D-glucosylceramide => GM3. N-Acetyl-D-galactosaminyl-(N-acetylneuraminyl)-D-galactosyl-D-glucosylceramide + H2O <=> GM3 + N-Acetyl-D-galactosamine (R04586, EC 3.2.1.52). Catalysed by hexosaminidase: 133346647.
  GM3 => Lactosylceramide. Lactosylceramide + N-Acetylneuraminate <=> GM3 + H2O (R03491, EC 3.2.1.18). Catalysed by sialidase-1: 133341766, 133341995; sialidase-2/3/4: 133353915.
  GA1 => GA2. GA1 + H2O <=> GA2 + D-Galactose (R05112, EC 3.2.1.23). Catalysed by beta-galactosidase: 133357160.
  GA2 => Lactosylceramide. GA2 + H2O <=> Lactosylceramide + N-Acetyl-D-galactosamine (R03492, EC 3.2.1.52). Catalysed by hexosaminidase: 133346647.
  D-Glucosylsphingosine => Sphingosine. D-Glucosylsphingosine + H2O <=> D-Glucose + Sphingosine (R13178, EC 3.2.1.45). Catalysed by glucosylceramidase: GBA1; non-lysosomal glucosylceramidase: GBA2.

Other genes on the map
  133350495: saposin [K12382]
  GM2A (133343044): ganglioside GM2 activator [K12383]

Name of this pathway: Sphingolipid metabolism - Lethenteron reissneri (Far Eastern brook lamprey)
KEGG pathway lrj00600
Class: Metabolism > Lipid metabolism

Modules complete in this genome
  Lactosylceramide biosynthesis (M00066)
  Sphingosine biosynthesis (M00099)
  Sulfoglycolipids biosynthesis, ceramide/1-alkyl-2-acylglycerol => sulfatide/seminolipid (M00067)
  Ceramide biosynthesis (M00094)
